One subsystem of AGORA2 Aeromonas veronii TH0426, a genome-scale metabolic model of Aeromonas veronii TH0426, version 2.01: 5 reactions and 7 genes.

reaction | equation | compartment | EC | gene rule | PMID
UTP-Glucose-1-Phosphate Uridylyltransferase | D-Glucose 1-phosphate + H+ + UTP ⇌ Diphosphate + UDPglucose | cytosol | 2.7.7.9 | Aeromonas_veronii_TH0426__.RAST.CDS.4034 | -
UDPglucose 4-Epimerase | UDPglucose ⇌ UDP-D-galactose(2-) | cytosol | 5.1.3.2 | Aeromonas_veronii_TH0426__.RAST.CDS.3411 or Aeromonas_veronii_TH0426__.RAST.CDS.305 or Aeromonas_veronii_TH0426__.RAST.CDS.973 | -
Galactose-1-Phosphate Uridylyltransferase | D-galactopyranose 1-phosphate + H+ + UTP ⇌ Diphosphate + UDP-D-galactose(2-) | cytosol | 2.7.7.10, 2.7.7.64 | Aeromonas_veronii_TH0426__.RAST.CDS.304 | -
b-galactosidase | H2O + Lactose → D-Galactose + D-glucose | cytosol | 3.2.1.23 | Aeromonas_veronii_TH0426__.RAST.CDS.307 | -
Galactokinase | ATP + D-Galactose → ADP + D-galactopyranose 1-phosphate + H+ | cytosol | 2.7.1.6 | Aeromonas_veronii_TH0426__.RAST.CDS.303 | -

Genes: Aeromonas_veronii_TH0426__.RAST.CDS.303, Aeromonas_veronii_TH0426__.RAST.CDS.304, Aeromonas_veronii_TH0426__.RAST.CDS.4034, Aeromonas_veronii_TH0426__.RAST.CDS.307, Aeromonas_veronii_TH0426__.RAST.CDS.3411, Aeromonas_veronii_TH0426__.RAST.CDS.305, Aeromonas_veronii_TH0426__.RAST.CDS.973

Subsystem: Galactose metabolism